Nitrogen metabolism in Trametes pubescens

Class: Energy metabolism. Proteins placed by automatic annotation (unreviewed entries).

Member: glutamate synthase (NADH) (EC 1.4.1.14). Genes: TRAPUB_8875 (A0A1M2W458)
  2 L-glutamate + NAD(+) = L-glutamine + 2-oxoglutarate + NADH + H(+) [RHEA:13753]
